MapMan bin: External stimuli response > toxic compounds > arsenic > vacuolar sequestration > glutathione S-conjugate transporter
Species: Lupinus albus
Database: MapMan bin assignment (PLAZA 5.0)
Identifier: 26.7.2.4.1
Parent bin: External stimuli response > toxic compounds > arsenic > vacuolar sequestration

Genes assigned to this bin (3):
- Lalb_Chr18g0048151
- Lalb_Chr18g0055281
- Lalb_Chr20g0117781
